# Polyketide sugar unit biosynthesis - Methylobacterium organophilum
KEGG pathway mog00523
Organism: Methylobacterium organophilum (Prokaryotes > Bacteria > Alphaproteobacteria > Methylobacterium)
Genes are placed on KEGG's reference pathway by orthology. The organism may not use every step.
Class: Metabolism > Metabolism of terpenoids and polyketides

dTDP-L-Rha biosynthesis, Glc-1P => dTDP-L-Rha (module M00793, complete in this genome)
(1) D-Glucose 1-phosphate => dTDP-glucose. dTTP + D-Glucose 1-phosphate <=> Diphosphate + dTDP-glucose (R02328, EC 2.7.7.24). Catalysed by glucose-1-phosphate thymidylyltransferase: rfbA (MMB17_02775), rfbA (MMB17_04605).
(2) dTDP-glucose => dTDP-4-oxo-6-deoxy-D-glucose. dTDP-glucose <=> dTDP-4-oxo-6-deoxy-D-glucose + H2O (R06513, EC 4.2.1.46). Catalysed by dTDP-glucose 4,6-dehydratase: rfbB (MMB17_02785), rfbB (MMB17_08140).
(3) dTDP-4-oxo-6-deoxy-D-glucose <=> dTDP-4-dehydro-beta-L-rhamnose (R06514, EC 5.1.3.13). Catalysed by dTDP-4-dehydrorhamnose 3,5-epimerase: rfbC (MMB17_02790).
(4) dTDP-4-dehydro-beta-L-rhamnose => dTDP-L-rhamnose. dTDP-L-rhamnose + NADP+ <=> dTDP-4-dehydro-beta-L-rhamnose + NADPH + H+ (R02777, EC 1.1.1.133). Catalysed by dTDP-4-dehydrorhamnose reductase: rfbD (MMB17_02780).

Further reactions
  dTDP-6-deoxy-beta-L-talose <=> dTDP-L-rhamnose (R10279, EC 5.1.3.25). Catalysed by dTDP-L-rhamnose 4-epimerase: MMB17_00075.

Modules complete in this genome
  dTDP-L-Rha biosynthesis, Glc-1P => dTDP-L-Rha (M00793)
